A KEGG organism pathway
Organism: Haliaeetus leucocephalus (bald eagle) (Eukaryotes > Animals > Birds > Accipitriformes)
Projected from a reference pathway through KEGG orthologs, so not all of it need apply to this organism.
Only part of this genome's gene assignments is listed here.

## Reaction sequence 1
1) Ammonia => Carbamoyl phosphate. 2 ATP + Ammonia + CO2 + H2O <=> 2 ADP + Orthophosphate + Carbamoyl phosphate (R00149, EC 6.3.4.16). Catalysed by carbamoyl-phosphate synthase (ammonia): CPS1 (104841537).
2) Carbamoyl phosphate + L-Ornithine => L-Citrulline. Carbamoyl phosphate + L-Ornithine <=> Orthophosphate + L-Citrulline (R01398, EC 2.1.3.3). Catalysed by ornithine carbamoyltransferase: OTC (104834180).
3) L-Citrulline + L-Aspartate => N-(L-Arginino)succinate. ATP + L-Citrulline + L-Aspartate <=> AMP + Diphosphate + N-(L-Arginino)succinate (R01954, EC 6.3.4.5). Catalysed by argininosuccinate synthase: ASS1 (104833904).
4) N-(L-Arginino)succinate => L-Arginine + Fumarate. N-(L-Arginino)succinate <=> Fumarate + L-Arginine (R01086, EC 4.3.2.1). Catalysed by argininosuccinate lyase: ASL (104835550).
5) L-Arginine => L-Ornithine + Urea. L-Arginine + H2O <=> L-Ornithine + Urea (R00551, EC 3.5.3.1). Catalysed by arginase: ARG2 (104835974).

## Reaction sequence 2 (genes listed for only part of it)
1) Ammonia => L-Glutamine. ATP + L-Glutamate + Ammonia <=> ADP + Orthophosphate + L-Glutamine (R00253, EC 6.3.1.2). Catalysed by glutamine synthetase: 104833973, GLUL (104839978).
2) L-Glutamine => Carbamoyl phosphate. 2 ATP + L-Glutamine + HCO3- + H2O <=> 2 ADP + Orthophosphate + L-Glutamate + Carbamoyl phosphate (R00575, EC 6.3.5.5). Catalysed by carbamoyl-phosphate synthase / aspartate carbamoyltransferase / dihydroorotase: CAD (104830758).
3) Carbamoyl phosphate => L-Citrulline. Reaction R01398 (OTC), as in step 2 of reaction sequence 1.
4) L-Citrulline => N-(L-Arginino)succinate. Reaction R01954 (ASS1), as in step 3 of reaction sequence 1.
5) N-(L-Arginino)succinate => L-Arginine. Reaction R01086 (ASL), as in step 4 of reaction sequence 1.
6) L-Arginine => CO2 + Ammonia. Reaction R13308.

## Further reactions
- N-Acetylornithine => L-Ornithine. N-Acetylornithine + H2O <=> Acetate + L-Ornithine (R00669, EC 3.5.1.14). Catalysed by aminoacylase: ACY1 (104835131).
- L-Glutamate <=> Ammonia. L-Glutamate + NAD+ + H2O <=> 2-Oxoglutarate + Ammonia + NADH + H+ (R00243, EC 1.4.1.3). Catalysed by glutamate dehydrogenase (NAD(P)+): GLUD1 (104832005), 104839101.
- L-Glutamate <=> Ammonia. L-Glutamate + NADP+ + H2O <=> 2-Oxoglutarate + Ammonia + NADPH + H+ (R00248, EC 1.4.1.3). Catalysed by glutamate dehydrogenase (NAD(P)+): GLUD1, 104839101.
- L-Arginine <=> L-Citrulline. 2 L-Arginine + 4 Oxygen + 3 NADPH + 3 H+ <=> 2 Nitric oxide + 2 L-Citrulline + 3 NADP+ + 4 H2O (R00557, EC 1.14.13.39). Catalysed by nitric-oxide synthase, brain: NOS1 (104829234); nitric-oxide synthase, inducible: NOS2 (104835702); nitric-oxide synthase, endothelial: NOS3 (104829386).
- L-Glutamine => Ammonia. L-Glutamine + H2O <=> L-Glutamate + Ammonia (R00256, EC 3.5.1.2, 6.3.5.5). Catalysed by glutaminase: GLS (104832710); carbamoyl-phosphate synthase / aspartate carbamoyltransferase / dihydroorotase: CAD.
- 2-Oxoglutarate => L-Glutamate. L-Alanine + 2-Oxoglutarate <=> Pyruvate + L-Glutamate (R00258, EC 2.6.1.2). Catalysed by alanine transaminase: 104832919, GPT2 (104842595).
- 2-Oxoglutarate => L-Glutamate. L-Aspartate + 2-Oxoglutarate <=> Oxaloacetate + L-Glutamate (R00355, EC 2.6.1.1). Catalysed by aspartate aminotransferase, cytoplasmic: GOT1 (104830233); aspartate aminotransferase, mitochondrial: GOT2 (104841943).

The pathway described above: Arginine biosynthesis - Haliaeetus leucocephalus (bald eagle)
KEGG pathway hle00220
Class: Metabolism > Amino acid metabolism

## Modules complete in this genome
- Urea cycle (M00029)
- Arginine biosynthesis, ornithine => arginine (M00844)
